Hyaluronan biosynthesis in Calonectris borealis

Class: Glycan biosynthesis. Proteins placed by automatic annotation (unreviewed entries).

Member: hyaluronan synthase (EC 2.4.1.212). Genes: Has2 (CALBOR_R12245, A0A7L3XIY9)
  N-acetyl-beta-D-glucosaminyl-(1->4)-[hyaluronan](n) + UDP-alpha-D-glucuronate = [hyaluronan](n+1) + UDP + H(+) [RHEA:12528]
  [hyaluronan](n) + UDP-N-acetyl-alpha-D-glucosamine = N-acetyl-beta-D-glucosaminyl-(1->4)-[hyaluronan](n) + UDP + H(+) [RHEA:20465]
